Starch and sucrose metabolism - Candidatus Sumerlaea chitinivorans
KEGG pathway schv00500
Organism: Candidatus Sumerlaea chitinivorans (Prokaryotes > Bacteria > Bacteria incertae sedis > Sumerlaea)
The steps and any description are KEGG's general ones. This genome's genes are matched to them by orthology.
Class: Metabolism > Carbohydrate metabolism

Glycogen biosynthesis, glucose-1P => glycogen/starch (module M00854, complete in this genome)
(1) D-Glucose 1-phosphate => UDP-glucose. Reaction R00289. No gene is listed for this step.
(2) UDP-glucose => Amylose. UDP-glucose + Amylose <=> UDP + Amylose (R00292, EC 2.4.1.11). Catalysed by glycogen synthase: BRCON_2203.
(3) From the substrate of step 1: D-Glucose 1-phosphate => ADP-glucose. ATP + D-Glucose 1-phosphate <=> Diphosphate + ADP-glucose (R00948, EC 2.7.7.27). Catalysed by glucose-1-phosphate adenylyltransferase: BRCON_0255, BRCON_0458, BRCON_1687.
(4) ADP-glucose => Amylose. ADP-glucose + Amylose <=> ADP + Amylose (R02421, EC 2.4.1.21). Catalysed by starch synthase: BRCON_2854.
(5) Amylose <=> Starch (R02110, EC 2.4.1.18). Catalysed by 1,4-alpha-glucan branching enzyme: BRCON_1476; 1,4-alpha-glucan branching enzyme: BRCON_1286.

Glycogen degradation, glycogen => glucose-6P (module M00855, partly present)
(1) Starch => D-Glucose 1-phosphate. Starch + Orthophosphate <=> Amylose + D-Glucose 1-phosphate (R02111, EC 2.4.1.1). Catalysed by glycogen phosphorylase: BRCON_1518; 4-alpha-glucanotransferase: BRCON_0250.
(2) D-Glucose 1-phosphate <=> D-Glucose 6-phosphate (R08639, EC 5.4.2.2). Catalysed by phosphoglucomutase: BRCON_0068.

Further reactions
D-Glucose => D-Glucose 6-phosphate. ATP + D-Glucose <=> ADP + D-Glucose 6-phosphate (R00299, EC 2.7.1.2). Catalysed by glucokinase: BRCON_2683.
D-Glucose 6-phosphate <=> D-Fructose 6-phosphate (R00771, EC 5.3.1.9). Catalysed by transaldolase / glucose-6-phosphate isomerase: BRCON_1022.
Cellobiose => D-Glucose 1-phosphate + D-Glucose. Cellobiose + Orthophosphate <=> D-Glucose 1-phosphate + D-Glucose (R00952, EC 2.4.1.20). Catalysed by cellobiose phosphorylase: BRCON_0006.
Starch <=> Dextrin + Maltose (R02112, EC 3.2.1.133). Catalysed by cyclomaltodextrinase / maltogenic alpha-amylase / neopullulanase: BRCON_1319.
Maltose => D-Glucose. Maltose + H2O <=> 2 D-Glucose (R00028, EC 3.2.1.20). Catalysed by alpha-glucosidase: BRCON_0675.
Maltose => D-Glucose + Amylose. Amylose + n D-Glucose <=> n Maltose (R05196, EC 2.4.1.25). Catalysed by 4-alpha-glucanotransferase: BRCON_0250.
Cyclomaltodextrin => Maltodextrin. Cyclomaltodextrin + H2O <=> Maltodextrin (R03122, EC 3.2.1.54). Catalysed by cyclomaltodextrinase / maltogenic alpha-amylase / neopullulanase: BRCON_1319.
Maltodextrin => Maltose. Maltodextrin + H2O <=> Maltose (R11262, EC 3.2.1.133). Catalysed by cyclomaltodextrinase / maltogenic alpha-amylase / neopullulanase: BRCON_1319.
Sucrose => D-Glucose + D-Fructose. Sucrose + H2O <=> D-Fructose + D-Glucose (R00801, EC 3.2.1.20). Catalysed by alpha-glucosidase: BRCON_0675.
D-Fructose => D-Fructose 6-phosphate. ATP + D-Fructose <=> ADP + D-Fructose 6-phosphate (R00760, EC 2.7.1.4). Catalysed by fructokinase: BRCON_1824.

Modules complete in this genome
Glycogen biosynthesis, glucose-1P => glycogen/starch (M00854)
